Glycerophospholipid metabolism in Candidatus Micrarchaeum acidiphilum ARMAN-2

Class: Membrane lipid metabolism. Proteins placed by automatic annotation (unreviewed entries).

Member: phosphoglycerol geranylgeranyltransferase (EC 2.5.1.41). Genes: UNLARM2_0258 (C7DGQ8), UNLARM2_0421 (C7DH75)
  sn-glycerol 1-phosphate + (2E,6E,10E)-geranylgeranyl diphosphate = sn-3-O-(geranylgeranyl)glycerol 1-phosphate + diphosphate [RHEA:23404]
Member: CDP-2,3-bis-(O-geranylgeranyl)-sn-glycerol synthase (EC 2.7.7.67). Genes: carS (UNLARM2_0502, C7DHF8)
  2,3-bis-O-(geranylgeranyl)-sn-glycerol 1-phosphate + CTP + H(+) = CDP-2,3-bis-O-(geranylgeranyl)-sn-glycerol + diphosphate [RHEA:25690]
